Carbohydrate-active enzymes of one genome, by CAZy family (locus or protein name [GenBank protein]).
Glycoside Hydrolases (GH) in 17 proteins; GlycosylTransferases (GT) in 21 proteins; Polysaccharide Lyases (PL) in 1 proteins; Carbohydrate Esterases (CE) in 2 proteins; Carbohydrate-Binding Modules (CBM) in 6 proteins

GH1 (2): SABE62_02539 (LacG) [ALY24098.1]; SABE62_00294 (BglA) [ALY22083.1]
GH13 (2): SABE62_01770 [ALY23426.1]; SABE62_00549 (TreA) [ALY22304.1]
GH23 (1): SABE62_00458 [ALY22229.1]
GH32 (1): SABE62_02351 (ScrB) [ALY23945.1]
GH73 (6): SABE62_02061 [ALY23689.1]; SABE62_02660 [ALY24213.1]; SABE62_02983 [ALY24503.1]; SABE62_01269 [ALY22957.1]; SABE62_03059 [ALY24573.1]; SABE62_01125 (AtL) [ALY22826.1]
GH170 (1): SABE62_00212 [ALY22010.1]
GHnc (4): SABE62_02270 [ALY23874.1]; SABE62_01695 [ALY23358.1]; SABE62_02957 [ALY24478.1]; SABE62_02426 [ALY24004.1]
GT2 (5): SABE62_00285 [ALY22074.1]; SABE62_03083 (IcaA) [ALY24595.1]; SABE62_00822 [ALY22542.1]; SABE62_02951 (CrtQ) [ALY24473.1]; SABE62_00752 [ALY22474.1]
GT4 (7): SABE62_00148 [ALY21951.1]; SABE62_00670 [ALY22398.1]; SABE62_01647 [ALY23311.1]; SABE62_00180 [ALY21980.1]; SABE62_01105 [ALY22808.1]; SABE62_03063 [ALY24577.1]; SABE62_00669 [ALY22397.1]
GT8 (1): SABE62_03062 [ALY24576.1]
GT26 (1): SABE62_00748 (TagA) [ALY22470.1]
GT28 (2): SABE62_01606 (MurG) [ALY23270.1]; SABE62_01085 (UgtP) [ALY22790.1]
GT51 (3): SABE62_02009 (SgtA) [ALY23643.1]; SABE62_02181 [ALY23793.1]; SABE62_01639 (PonA) [ALY23303.1]
GT119 (2): SABE62_01190 [ALY22884.1]; SABE62_02413 [ALY23991.1]
PL8 (1): SABE62_02552 (HysA) [ALY24110.1]
CE4 (1): SABE62_03084 (IcaB) [ALY24596.1]
CE9 (1): SABE62_00819 (NagA) [ALY22539.1]
CBM50 (4): SABE62_00881 [ALY22599.1]; SABE62_01405 [ALY23083.1]; SABE62_01672 (EbpS) [ALY23335.1]; SABE62_00129 (SpA) [ALY21933.1]
CBM50+CBM50 (1): SABE62_00778 [ALY22500.1]
CBM50+CBM50+CBM50 (1): SABE62_00537 (Sle1) [ALY22294.1]

The entry described above is Staphylococcus aureus subsp. aureus Be62.